A KEGG organism pathway
Organism: Citrobacter arsenatis (Prokaryotes > Bacteria > Enterobacteria > Citrobacter)
Genes are placed on KEGG's reference pathway by orthology. The organism may not use every step.

## Reactions
* di-trans,poly-cis-Undecaprenyl diphosphate => di-trans,poly-cis-Undecaprenyl phosphate. di-trans,poly-cis-Undecaprenyl diphosphate + H2O <=> di-trans,poly-cis-Undecaprenyl phosphate + Orthophosphate (R05627, EC 3.6.1.27). Catalysed by undecaprenyl-diphosphatase: bacA (E1B03_22580); undecaprenyl-diphosphatase: ybjG (E1B03_09420).
* UDP-N-acetyl-D-glucosamine + di-trans,poly-cis-Undecaprenyl phosphate => N-Acetyl-alpha-D-glucosaminyl-diphospho-ditrans,octacis-undecaprenol. UDP-N-acetyl-D-glucosamine + di-trans,poly-cis-Undecaprenyl phosphate <=> N-Acetyl-alpha-D-glucosaminyl-diphospho-ditrans,octacis-undecaprenol + UMP (R12859, EC 2.7.8.33). Catalysed by UDP-GlcNAc:undecaprenyl-phosphate/decaprenyl-phosphate GlcNAc-1-phosphate transferase: wecA (E1B03_01305).

This pathway is Teichoic acid biosynthesis - Citrobacter arsenatis.
KEGG pathway cars00552
Class: Metabolism > Glycan biosynthesis and metabolism

Teichoic acids (TAs) are a class of cell surface glycopolymers found in the cell wall of Gram-positive bacteria. They are anionic polymers consisting of glycerol phosphate (GroP) or ribitol phosphate (RboP) repeat units linked by phosphodiester bonds. There are two types of teichoic acids: wall teichoic acid (WTA), which is attached to peptidoglycan by a disaccharide linkage unit, and lipoteichoic acid (LTA), which is attached to the plasma membrane by the Glc-DAG anchor. The repat units of both WTA and LTA may further be modified by glycosyl residues and/or D-alanine esters, generating structural variations.
